One subsystem of Gemmobacter-aquarius (paromita98/RECONSTRUCTION-OF-GENOME-SCALE-METABOLIC-MODEL), a genome-scale metabolic model of Paragemmobacter aquarius: 7 reactions and 2 genes.

reaction | equation | compartment | EC | gene rule | PMID
L-Cysteine hydrogen-sulfide-lyase (deaminating; pyruvate-forming) | H2O + L-Cysteine -> H+ + Pyruvate + NH3 + H2S | cytosol | 4.4.1.1, 4.2.1.15 | NZ_CP028918_1_2382662_2381643 or NZ_CP028918_1_3195587_3194559 | -
L-Cystine L-Cysteine-lyase (deaminating) | H2O + L-Cystine <-> Pyruvate + NH3 + Thiocysteine | cytosol | 4.4.1.1, 4.2.1.15 | NZ_CP028918_1_2382662_2381643 or NZ_CP028918_1_3195587_3194559 | -
Cystathionine L-homocysteine-lyase (deaminating) | H2O + Cystathionine -> Pyruvate + NH3 + Homocysteine | cytosol | 4.4.1.13, 4.4.1.6, 4.4.1.8 | - | -
Selenocystathionine L-homocysteine-lyase (deaminating) | H2O + Selenocystathionine -> Pyruvate + NH3 + Selenohomocysteine | cytosol | 4.4.1.13, 4.4.1.6, 4.4.1.8 | - | -
S-Alkyl-L-cysteine alkylthiol-lyase (deaminating) | H2O + H+ + S-Alkyl-L-cysteine -> Pyruvate + NH3 + Alkyl thiol | cytosol | 4.4.1.13, 4.4.1.6, 4.4.1.8 | - | -
RS-CH2-CH(NH3+)COO- thiol-lyase (deaminating) | H2O + H+ + S-Aryl-L-cysteine -> Pyruvate + NH3 + RSH | cytosol | 4.4.1.13, 4.4.1.6, 4.4.1.8 | - | -
L-cystathionine L-homocysteine-lyase (deaminating; pyruvate-forming) | H2O + (2R)-2-azaniumyl-4-{[(2R)-2-azaniumyl-2-carboxylatoethyl]sulfanyl}butanoate -> Pyruvate + NH3 + Homocysteine | cytosol | 4.4.1.13, 4.4.1.6, 4.4.1.8 | - | -

Subsystem: glucosinolate biosynthesis from dihomomethionine